# Arginine and proline metabolism - Pseudomonas imrae
KEGG pathway pim00330
Organism: Pseudomonas imrae (Prokaryotes > Bacteria > other Gammaproteobacteria > Pseudomonas)
Derived from the reference map by orthology, which does not show that the pathway is active here.
Only part of this genome's gene assignments is listed here.
Class: Metabolism > Amino acid metabolism

Arginine succinyltransferase pathway, arginine => glutamate (module M00879, complete in this genome)
Step 1: L-Arginine => N2-Succinyl-L-arginine. Succinyl-CoA + L-Arginine <=> CoA + N2-Succinyl-L-arginine (R00832, EC 2.3.1.109). Catalysed by arginine N-succinyltransferase: aruF (OQ460_07340), astA (OQ460_07345).
Step 2: N2-Succinyl-L-arginine => N2-Succinyl-L-ornithine. N2-Succinyl-L-arginine + 2 H2O <=> N2-Succinyl-L-ornithine + CO2 + 2 Ammonia (R04189, EC 3.5.3.23). Catalysed by succinylarginine dihydrolase: astB (OQ460_07355).
Step 3: N2-Succinyl-L-ornithine => N-Succinyl-L-glutamate 5-semialdehyde. Reaction R04217.
Step 4: N-Succinyl-L-glutamate 5-semialdehyde => N-Succinyl-L-glutamate. N-Succinyl-L-glutamate 5-semialdehyde + NAD+ + H2O <=> N-Succinyl-L-glutamate + NADH + H+ (R05049, EC 1.2.1.71). Catalysed by succinylglutamic semialdehyde dehydrogenase: astD (OQ460_07350).
Step 5: N-Succinyl-L-glutamate => L-Glutamate. N-Succinyl-L-glutamate + H2O <=> L-Glutamate + Succinate (R00411, EC 3.5.1.96). Catalysed by succinylglutamate desuccinylase: astE (OQ460_07365).

Proline degradation, proline => glutamate (module M00970, complete in this genome)
Step 1: L-Proline => (S)-1-Pyrroline-5-carboxylate. L-Proline + Quinone <=> (S)-1-Pyrroline-5-carboxylate + Hydroquinone (R01253, EC 1.5.5.2). Catalysed by RHH-type transcriptional regulator, proline utilization regulon repressor / proline dehydrogenase / delta 1-pyrroline-5-carboxylate dehydrogenase: putA (OQ460_03095).
Step 2: (S)-1-Pyrroline-5-carboxylate <=> L-Glutamate 5-semialdehyde. L-Glutamate 5-semialdehyde <=> (S)-1-Pyrroline-5-carboxylate + H2O (R03314). Non-enzymatic.
Step 3: L-Glutamate 5-semialdehyde => L-Glutamate. L-Glutamate 5-semialdehyde + NADP+ + H2O <=> L-Glutamate + NADPH + H+ (R13148, EC 1.2.1.88). Catalysed by RHH-type transcriptional regulator, proline utilization regulon repressor / proline dehydrogenase / delta 1-pyrroline-5-carboxylate dehydrogenase: putA.

Proline biosynthesis, glutamate => proline (module M00015, partly present)
Step 1: L-Glutamate => L-Glutamyl 5-phosphate. ATP + L-Glutamate <=> ADP + L-Glutamyl 5-phosphate (R00239, EC 2.7.2.11). Catalysed by glutamate 5-kinase: proB (OQ460_21695).
Step 2: L-Glutamyl 5-phosphate => L-Glutamate 5-semialdehyde. Reaction R03313.
Step 3: L-Glutamate 5-semialdehyde <=> (S)-1-Pyrroline-5-carboxylate. L-Glutamate 5-semialdehyde <=> (S)-1-Pyrroline-5-carboxylate + H2O (R03314). Non-enzymatic.
Step 4: (S)-1-Pyrroline-5-carboxylate <=> L-Proline. L-Proline + NADP+ <=> (S)-1-Pyrroline-5-carboxylate + NADPH + H+ (R01251, EC 1.5.1.2). Catalysed by pyrroline-5-carboxylate reductase: proC (OQ460_23980).

Further reactions
  L-Arginine => Agmatine. L-Arginine <=> Agmatine + CO2 (R00566, EC 4.1.1.19). Catalysed by arginine decarboxylase: speA (OQ460_03905).
  gamma-L-Glutamylputrescine => gamma-Glutamyl-gamma-aminobutyraldehyde. gamma-L-Glutamylputrescine + H2O + Oxygen <=> gamma-Glutamyl-gamma-aminobutyraldehyde + Ammonia + Hydrogen peroxide (R07415, EC 1.4.3.-). Catalysed by gamma-glutamylputrescine oxidase: OQ460_16450.
  (S)-1-Pyrroline-5-carboxylate <=> L-Proline. L-Proline + NAD+ <=> (S)-1-Pyrroline-5-carboxylate + NADH + H+ (R01248, EC 1.5.1.2). Catalysed by pyrroline-5-carboxylate reductase: proC.
  L-Ornithine => Putrescine. L-Ornithine <=> Putrescine + CO2 (R00670, EC 4.1.1.17). Catalysed by ornithine decarboxylase: OQ460_21435.
  Agmatine => N-Carbamoylputrescine. Agmatine + H2O <=> N-Carbamoylputrescine + Ammonia (R01416, EC 3.5.3.12). Catalysed by agmatine deiminase: aguA (OQ460_02250).
  N-Carbamoylputrescine => Putrescine. N-Carbamoylputrescine + H2O <=> Putrescine + CO2 + Ammonia (R01152, EC 3.5.1.53). Catalysed by N-carbamoylputrescine amidase: aguB (OQ460_02245).
  L-Glutamate 5-semialdehyde => L-Glutamate. L-Glutamate 5-semialdehyde + NAD+ + H2O <=> L-Glutamate + NADH + H+ (R00245, EC 1.2.1.88). Catalysed by RHH-type transcriptional regulator, proline utilization regulon repressor / proline dehydrogenase / delta 1-pyrroline-5-carboxylate dehydrogenase: putA.
  (S)-1-Pyrroline-5-carboxylate => L-Glutamate. (S)-1-Pyrroline-5-carboxylate + NAD+ + 2 H2O <=> L-Glutamate + NADH + H+ (R00707, EC 1.2.1.88). Catalysed by RHH-type transcriptional regulator, proline utilization regulon repressor / proline dehydrogenase / delta 1-pyrroline-5-carboxylate dehydrogenase: putA.
  L-1-Pyrroline-3-hydroxy-5-carboxylate => Hydroxyproline. Hydroxyproline + NAD+ <=> L-1-Pyrroline-3-hydroxy-5-carboxylate + NADH + H+ (R03291, EC 1.5.1.2). Catalysed by pyrroline-5-carboxylate reductase: proC.
  L-1-Pyrroline-3-hydroxy-5-carboxylate => Hydroxyproline. Hydroxyproline + NADP+ <=> L-1-Pyrroline-3-hydroxy-5-carboxylate + NADPH + H+ (R03293, EC 1.5.1.2). Catalysed by pyrroline-5-carboxylate reductase: proC.
  L-4-Hydroxyglutamate semialdehyde => L-erythro-4-Hydroxyglutamate. L-erythro-4-Hydroxyglutamate + NADH + H+ <=> L-4-Hydroxyglutamate semialdehyde + NAD+ + H2O (R05051, EC 1.2.1.88). Catalysed by RHH-type transcriptional regulator, proline utilization regulon repressor / proline dehydrogenase / delta 1-pyrroline-5-carboxylate dehydrogenase: putA.
  L-1-Pyrroline-3-hydroxy-5-carboxylate => L-erythro-4-Hydroxyglutamate. L-1-Pyrroline-3-hydroxy-5-carboxylate + NAD+ + 2 H2O <=> L-erythro-4-Hydroxyglutamate + NADH + H+ (R04444, EC 1.2.1.88). Catalysed by RHH-type transcriptional regulator, proline utilization regulon repressor / proline dehydrogenase / delta 1-pyrroline-5-carboxylate dehydrogenase: putA.
  L-1-Pyrroline-3-hydroxy-5-carboxylate => L-erythro-4-Hydroxyglutamate. L-1-Pyrroline-3-hydroxy-5-carboxylate + NADP+ + 2 H2O <=> L-erythro-4-Hydroxyglutamate + NADPH + H+ (R04445, EC 1.2.1.88). Catalysed by RHH-type transcriptional regulator, proline utilization regulon repressor / proline dehydrogenase / delta 1-pyrroline-5-carboxylate dehydrogenase: putA.
  Peptide => L-Proline. Peptide + H2O <=> L-Proline + Peptide (R00135, EC 3.4.11.5). Catalysed by proline iminopeptidase: pip (OQ460_02725).

Modules complete in this genome
  Arginine succinyltransferase pathway, arginine => glutamate (M00879)
  Proline degradation, proline => glutamate (M00970)
